Organism: Morococcus cerebrosus CIP 81.93, genome GCF_022749515.1 (Betaproteobacteria); 6 of 7 orthologous groups of one pathway present.

- PncA, Ureidoacrylate amidohydrolase (COG1335; EC 3.5.1.110): MON37_RS07830 (WP_039406902.1, 217 aa), MON37_RS11425 (WP_039408955.1, 211 aa)
  (1) (Z)-3-ureidoacrylate + H2O + H(+) = (Z)-3-aminoacrylate + NH4(+) + CO2. (2) (Z)-2-methylureidoacrylate + H2O + H(+) = (Z)-2-methylaminoacrylate + NH4(+) + CO2
- RidA, Enamine deaminase RidA (COG0251; EC 3.5.99.10): MON37_RS05105 (WP_039407396.1, 116 aa), MON37_RS07365 (WP_003766974.1, 129 aa)
  (1) 2-iminobutanoate + H2O = 2-oxobutanoate + NH4(+). (2) 2-iminopropanoate + H2O = pyruvate + NH4(+)
- NfnB, Malonic semialdehyde reductase (COG0778; EC 1.1.1.298): MON37_RS00920 (WP_039405734.1, 219 aa), MON37_RS02925 (WP_039407924.1, 216 aa), MON37_RS07465 (WP_039410483.1, 185 aa)
  3-hydroxypropanoate + NADP(+) = 3-oxopropanoate + NADPH + H(+)
- YdfG, 3-hydroxy acid dehydrogenase (COG4221; 1.1.1.298;EC 1.1.1.381): MON37_RS04530 (WP_039405532.1, 275 aa)
  3-hydroxypropanoate + NADP(+) = 3-oxopropanoate + NADPH + H(+); L-allo-threonine + NADP(+) = aminoacetone + CO2 + NADPH
- RutF, NADH-flavin reductase (COG1853; EC 1.5.1.42): MON37_RS02810 (WP_039407724.1, 166 aa)
  FMNH2 + NAD(+) = FMN + NADH + 2 H(+)
- UraA, Xanthine/uracil permease (COG2233): MON37_RS03785 (WP_039407226.1, 463 aa), MON37_RS04480 (WP_039405554.1, 402 aa)
Not found in this genome: SsuD (COG2141)

Pathway or system: Pyrimidine degradation.
